Methionine biosynthesis II

Organism: Cannabis sativa
Source: Plant Reactome R-CSC-1119400; GO: L-methionine biosynthetic process (GO:0071265)

Inferred computationally, by protein orthology, from the curated rice pathway; names of forms and residue numbers follow that pathway's proteins.

Part of: Amino acid biosynthesis

Steps, following the curated links (steps without a link are placed after those that make their inputs):

1. cystathionine beta-lyase
H2O + CYSTA → L-homocysteine + NH3 + PYR
Takes place in: plastid stroma
Catalysed by: aminotransferase (LOC_OS11G35040.1) [cytosol]
Where:
  CYSTA = cystathionine
  PYR = pyruvate
  aminotransferase (LOC_OS11G35040.1) = any of Homologues of aminotransferase / tyrosine transaminase, evm.TU.10.546
  Homologues of aminotransferase / tyrosine transaminase = any of evm.TU.10.1382, evm.TU.10.1381, evm.TU.10.1384, evm.TU.09.119
Followed by: step 2, step 3

2. 5-methyltetrahydropteroyltriglutamate--homocysteine S-methyltransferase
LHCYS + 5-methyltetrahydropteroyltri-L-glutamate → L-Met + tetrahydropteroyltri-L-glutamate
Takes place in: cytosol
Catalysed by: Homologues of 5-methyltetrahydropteroyltriglutamate--homocysteine methyltransferase (LOC_OS12G42876.1), 5-methyltetrahydropteroyltriglutamate-homocysteine S-methyltransferase activity (EC 2.1.1.14)
Where:
  LHCYS = L-homocysteine
  5-methyltetrahydropteroyltri-L-glutamate = 5-methyltetrahydropteroyltri-L-glutamic acid
  L-Met = L-methionine zwitterion
  tetrahydropteroyltri-L-glutamate = tetrahydropteroyltri-L-glutamic acid
  Homologues of 5-methyltetrahydropteroyltriglutamate--homocysteine methyltransferase (LOC_OS12G42876.1) = any of novel_gene_2496_5bd9a17a, novel_gene_2490_5bd9a17a, novel_gene_2489_5bd9a17a, evm.TU.07.1787, novel_gene_2488_5bd9a17a, novel_gene_2498_5bd9a17a
Follows, from another pathway: Adenosylhomocysteinase (in S-adenosyl-L-methionine cycle)
Leads on, in another pathway, to: Methionine adenosyltransferase (in Methionine salvage pathway)

3. S-methyl-L-methionine+L-homocysteine->L-methionine
LHCYS + SMM → L-Met
Takes place in: cytosol
Catalysed by: homocysteine S-methyltransferase, S-adenosylmethionine-homocysteine S-methyltransferase activity (EC 2.1.1.10)
Where:
  SMM = S-methyl-L-methionine zwitterion
  homocysteine S-methyltransferase = any of evm.TU.04.104, Homologues of homocysteine S-methyltransferase protein (LOC_OS12G41390.1)
  Homologues of homocysteine S-methyltransferase protein (LOC_OS12G41390.1) = any of evm.TU.01.959, evm.TU.07.1114
Follows, from another pathway: Methionine S-methyltransferase (in S-methylmethionine cycle)
Leads on, in another pathway, to: Methionine S-methyltransferase (in S-methylmethionine cycle)

4. homocysteine S-methyltransferase
LHCYS + AdoMet → AdoHcy + L-Met
Takes place in: cytosol
Catalysed by: homocysteine S-methyltransferase
Where:
  AdoMet = S-adenosyl-L-methionine zwitterion
  AdoHcy = S-adenosyl-L-homocysteine zwitterion

Genes (14): evm.TU.01.959, evm.TU.04.104, evm.TU.07.1114, evm.TU.07.1787, evm.TU.09.119, evm.TU.10.1381, evm.TU.10.1382, evm.TU.10.1384, evm.TU.10.546, novel_gene_2488_5bd9a17a, novel_gene_2489_5bd9a17a, novel_gene_2490_5bd9a17a, novel_gene_2496_5bd9a17a, novel_gene_2498_5bd9a17a